S-adenosyl-L-methionine biosynthesis in Senegalimassilia anaerobia

Class: Amino-acid biosynthesis. Proteins placed by automatic annotation (unreviewed entries).

Sub-pathway: S-adenosyl-L-methionine from L-methionine
Step 1 of 1: methionine adenosyltransferase (EC 2.5.1.6). Genes: metK (C1880_08855, A0A369L4B7)
  L-methionine + ATP + H2O = S-adenosyl-L-methionine + phosphate + diphosphate [RHEA:21080]
